Organism: Stieleria maiorica. Proteins placed by automatic annotation (unreviewed entries).

Member: cytochrome-c oxidase (EC 7.1.1.9). Genes: ctaD_1 (Mal15_53940, A0A5B9MQN4)
  4 Fe(II)-[cytochrome c] + O2 + 8 H(+)(in) = 4 Fe(III)-[cytochrome c] + 2 H2O + 4 H(+)(out) [RHEA:11436]

Pathway: oxidative phosphorylation (energy metabolism) in Stieleria maiorica.
